One subsystem of EMBL GEMs Magnetospirillum marisnigri SP 1, a genome-scale metabolic model of Magnetospirillum marisnigri SP 1: 51 reactions and 29 genes.
The model file names no subsystems; reactions are grouped by the subsystem or pathway that their identifiers have in BiGG, VMH, KEGG or MetaCyc, so a group may be only a fragment of its pathway.

1. Acyl-CoA dehydrogenase (butanoyl-CoA), EC 1.3.99.3
   Butanoyl-CoA + FAD ⇌ Crotonoyl-CoA + FADH2  (cytosol)
   Genes: WP_068489725.1 or WP_068489737.1 or WP_068490339.1 or WP_068490797.1

2. 3-hydroxyacyl-CoA dehydratase (3-hydroxybutanoyl-CoA), EC 4.2.1.55
   (S)-3-Hydroxybutanoyl-CoA ⇌ Crotonoyl-CoA + H2O  (cytosol)
   Genes: WP_068489367.1 or WP_068490620.1 or WP_068490791.1 or WP_068490796.1 or WP_068491299.1 or WP_068492968.1 or WP_068495960.1 or WP_082914718.1

3. Acyl-CoA dehydrogenase (hexanoyl-CoA), EC 1.3.99.3
   FAD + Hexanoyl-CoA (n-C6:0CoA) ⇌ FADH2 + Trans-Hex-2-enoyl-CoA  (cytosol)
   Genes: WP_068489725.1 or WP_068489737.1 or WP_068490339.1 or WP_068490797.1

4. 3-hydroxyacyl-CoA dehydratase (3-hydroxyhexanoyl-CoA), EC 4.2.1.74
   (S)-3-Hydroxyhexanoyl-CoA ⇌ H2O + Trans-Hex-2-enoyl-CoA  (cytosol)
   Genes: WP_068489367.1 or WP_068490620.1 or WP_068490791.1 or WP_068490796.1 or WP_068491299.1 or WP_068492968.1 or WP_068495960.1

5. Acyl-CoA dehydrogenase (octanoyl-CoA), EC 1.3.99.3
   FAD + Octanoyl-CoA (n-C8:0CoA) ⇌ FADH2 + Trans-Oct-2-enoyl-CoA  (cytosol)
   Genes: WP_068489725.1 or WP_068490339.1 or WP_068490797.1

6. 3-hydroxyacyl-CoA dehydratase (3-hydroxyoctanoyl-CoA), EC 4.2.1.74
   (S)-3-Hydroxyoctanoyl-CoA ⇌ H2O + Trans-Oct-2-enoyl-CoA  (cytosol)
   Genes: WP_068489367.1 or WP_068490620.1 or WP_068490791.1 or WP_068490796.1 or WP_068491299.1 or WP_068492968.1 or WP_068495960.1

7. Acyl-CoA dehydrogenase (dodecanoyl-CoA), EC 1.3.99.3
   Dodecanoyl-CoA (n-C12:0CoA) + FAD → Trans-Dodec-2-enoyl-CoA + FADH2  (cytosol)
   Genes: WP_068489725.1 or WP_068490339.1 or WP_068490797.1

8. 3-hydroxyacyl-CoA dehydratase (3-hydroxydodecanoyl-CoA), EC 4.2.1.74
   (S)-3-Hydroxydodecanoyl-CoA ⇌ Trans-Dodec-2-enoyl-CoA + H2O  (cytosol)
   Genes: WP_068489367.1 or WP_068490620.1 or WP_068490791.1 or WP_068490796.1 or WP_068491299.1 or WP_068492968.1 or WP_068495960.1

9. Acyl-CoA dehydrogenase (tetradecanoyl-CoA), EC 1.3.99.3
   FAD + Tetradecanoyl-CoA (n-C14:0CoA) ⇌ FADH2 + Trans-Tetradec-2-enoyl-CoA  (cytosol)
   Genes: WP_068489725.1 or WP_068490339.1 or WP_068490797.1

10. 3-cis-2-trans-enoyl-CoA isomerase, EC 5.3.3.8
   Tetradecenoyl-CoA (n-C14:1CoA) ⇌ Trans-Tetradec-2-enoyl-CoA  (cytosol)
   Genes: WP_068489679.1 or WP_068490620.1 or WP_068490791.1 or WP_068490796.1 or WP_068492968.1 or WP_068495960.1

11. 3-hydroxyacyl-CoA dehydratase (3-hydroxytetradecanoyl-CoA), EC 4.2.1.74
   (S)-3-Hydroxytetradecanoyl-CoA ⇌ H2O + Trans-Tetradec-2-enoyl-CoA  (cytosol)
   Genes: WP_068489367.1 or WP_068490620.1 or WP_068490791.1 or WP_068490796.1 or WP_068491299.1 or WP_068492968.1 or WP_068495960.1

12. Acyl-CoA dehydrogenase (octadecanoyl-CoA)
   FAD + Stearoyl-CoA (n-C18:0CoA) ⇌ FADH2 + Trans-Octadec-2-enoyl-CoA  (cytosol)
   Genes: WP_068489725.1 or WP_068490339.1 or WP_068490797.1

13. 3-cis-2-trans-enoyl-CoA isomerase, EC 5.3.3.8
   Octadecenoyl-CoA (n-C18:1CoA) ⇌ Trans-Octadec-2-enoyl-CoA  (cytosol)
   Genes: WP_068489679.1 or WP_068490620.1 or WP_068490791.1 or WP_068490796.1 or WP_068492968.1 or WP_068495960.1

14. 3-hydroxyacyl-CoA dehydratase (3-hydroxyoctadecanoyl-CoA), EC 4.2.1.134
   (S)-3-Hydroxyoctadecanoyl-CoA ⇌ H2O + Trans-Octadec-2-enoyl-CoA  (cytosol)
   Genes: WP_068490620.1 or WP_068490791.1 or WP_068490796.1 or WP_068491299.1 or WP_068492968.1 or WP_068495960.1

15. 3-cis-2-trans-enoyl-CoA isomerase, EC 5.3.3.8
   Hexadecenoyl-CoA (n-C16:1CoA) ⇌ Trans-Hexadec-2-enoyl-CoA  (cytosol)
   Genes: WP_068489679.1 or WP_068490620.1 or WP_068490791.1 or WP_068490796.1 or WP_068492968.1 or WP_068495960.1

16. Acyl-CoA dehydrogenase (hexadecanoyl-CoA), EC 1.3.99.3
   FAD + Palmitoyl-CoA (n-C16:0CoA) ⇌ FADH2 + Trans-Hexadec-2-enoyl-CoA  (cytosol)
   Genes: WP_068489725.1 or WP_068490339.1 or WP_068490797.1

17. 3-hydroxyacyl-CoA dehydratase (3-hydroxyhexadecanoyl-CoA), EC 4.2.1.74
   (S)-3-Hydroxyhexadecanoyl-CoA ⇌ H2O + Trans-Hexadec-2-enoyl-CoA  (cytosol)
   Genes: WP_068489367.1 or WP_068490620.1 or WP_068490791.1 or WP_068490796.1 or WP_068491299.1 or WP_068492968.1 or WP_068495960.1

18. Acetyl-CoA C-acetyltransferase, EC 2.3.1.9
   2 Acetyl-CoA ⇌ Acetoacetyl-CoA + CoA  (cytosol)
   Genes: WP_068490642.1 or WP_068491163.1 or WP_068495920.1

19. 3-hydroxyacyl-CoA dehydrogenase (acetoacetyl-CoA), EC 1.1.1.35
   Acetoacetyl-CoA + H+ + NADH ⇌ (S)-3-Hydroxybutanoyl-CoA + NAD+  (cytosol)
   Genes: WP_068490745.1 or WP_068491299.1 or WP_082914718.1

20. 3-hydroxyacyl-CoA dehydrogenase (acetoacetyl-CoA), EC 1.1.1.35
   (S)-3-Hydroxybutanoyl-CoA + NAD+ → Acetoacetyl-CoA + H+ + NADH  (cytosol)
   Genes: WP_068489679.1 or WP_068489721.1 or WP_068491299.1 or WP_082914718.1

21. 3-ketoacyl-CoA thiolase, EC 2.3.1.9
   Acetoacetyl-CoA + CoA → 2 Acetyl-CoA  (cytosol)
   Genes: WP_068489736.1

22. Acetyl-CoA C-acyltransferase (butanoyl-CoA) (r), EC 2.3.1.9
   Acetyl-CoA + Butanoyl-CoA ⇌ 3-Oxohexanoyl-CoA + CoA  (cytosol)
   Genes: WP_068490642.1

23. 3-hydroxyacyl-CoA dehydrogenase (3-oxohexanoyl-CoA), EC 1.1.1.35
   3-Oxohexanoyl-CoA + H+ + NADH ⇌ (S)-3-Hydroxyhexanoyl-CoA + NAD+  (cytosol)
   Genes: WP_068490745.1 or WP_068491299.1 or WP_082914718.1

24. 3-hydroxyacyl-CoA dehydrogenase (3-oxohexanoyl-CoA), EC 1.1.1.35
   (S)-3-Hydroxyhexanoyl-CoA + NAD+ → 3-Oxohexanoyl-CoA + H+ + NADH  (cytosol)
   Genes: WP_068489679.1 or WP_068489721.1 or WP_068491299.1

25. Acetyl-CoA C-acyltransferase (hexanoyl-CoA) (r), EC 2.3.1.9
   Acetyl-CoA + Hexanoyl-CoA (n-C6:0CoA) ⇌ 3-Oxooctanoyl-CoA + CoA  (cytosol)
   Genes: WP_068490642.1

26. 3-hydroxyacyl-CoA dehydrogenase (3-oxooctanoyl-CoA), EC 1.1.1.35
   3-Oxooctanoyl-CoA + H+ + NADH ⇌ (S)-3-Hydroxyoctanoyl-CoA + NAD+  (cytosol)
   Genes: WP_068490745.1 or WP_068491299.1 or WP_082914718.1

27. 3-hydroxyacyl-CoA dehydrogenase (3-oxooctanoyl-CoA), EC 1.1.1.35
   (S)-3-Hydroxyoctanoyl-CoA + NAD+ → 3-Oxooctanoyl-CoA + H+ + NADH  (cytosol)
   Genes: WP_068489679.1 or WP_068489721.1 or WP_068491299.1

28. Acetyl-CoA C-acyltransferase (octanoyl-CoA) (r), EC 2.3.1.9
   Acetyl-CoA + Octanoyl-CoA (n-C8:0CoA) ⇌ 3-Oxodecanoyl-CoA + CoA  (cytosol)
   Genes: WP_068490642.1

29. 3-hydroxyacyl-CoA dehydrogenase (3-oxodecanoyl-CoA), EC 1.1.1.35
   3-Oxodecanoyl-CoA + H+ + NADH ⇌ (S)-3-Hydroxydecanoyl-CoA + NAD+  (cytosol)
   Genes: WP_068490745.1 or WP_068491299.1 or WP_082914718.1

30. 3-hydroxyacyl-CoA dehydratase (3-hydroxydecanoyl-CoA), EC 4.2.1.74
   (S)-3-Hydroxydecanoyl-CoA ⇌ Trans-Dec-2-enoyl-CoA + H2O  (cytosol)
   Genes: WP_068489367.1 or WP_068490620.1 or WP_068490791.1 or WP_068490796.1 or WP_068491299.1 or WP_068492968.1 or WP_068495960.1

31. Acyl-CoA dehydrogenase (decanoyl-CoA), EC 1.3.99.3
   Decanoyl-CoA (n-C10:0CoA) + FAD ⇌ Trans-Dec-2-enoyl-CoA + FADH2  (cytosol)
   Genes: WP_068489725.1 or WP_068490339.1 or WP_068490797.1

32. 3-hydroxyacyl-CoA dehydrogenase (3-oxodecanoyl-CoA), EC 1.1.1.35
   (S)-3-Hydroxydecanoyl-CoA + NAD+ → 3-Oxodecanoyl-CoA + H+ + NADH  (cytosol)
   Genes: WP_068489679.1 or WP_068489721.1 or WP_068491299.1

33. Acetyl-CoA C-acyltransferase (dodecanoyl-CoA) (r), EC 2.3.1.9
   Acetyl-CoA + Dodecanoyl-CoA (n-C12:0CoA) ⇌ 3-Oxotetradecanoyl-CoA + CoA  (cytosol)
   Genes: WP_068490642.1

34. 3-hydroxyacyl-CoA dehydrogenase (3-oxotetradecanoyl-CoA), EC 1.1.1.35
   3-Oxotetradecanoyl-CoA + H+ + NADH ⇌ (S)-3-Hydroxytetradecanoyl-CoA + NAD+  (cytosol)
   Genes: WP_068490745.1 or WP_068491299.1 or WP_082914718.1

35. 3-hydroxyacyl-CoA dehydrogenase (3-oxotetradecanoyl-CoA), EC 1.1.1.35
   (S)-3-Hydroxytetradecanoyl-CoA + NAD+ → 3-Oxotetradecanoyl-CoA + H+ + NADH  (cytosol)
   Genes: WP_068489679.1 or WP_068489721.1 or WP_068491299.1

36. Acetyl-CoA C-acyltransferase (tetradecanoyl-CoA) (r), EC 2.3.1.9
   Acetyl-CoA + Tetradecanoyl-CoA (n-C14:0CoA) ⇌ 3-Oxohexadecanoyl-CoA + CoA  (cytosol)
   Genes: WP_068490642.1

37. 3-hydroxyacyl-CoA dehydrogenase (3-oxohexadecanoyl-CoA), EC 1.1.1.35
   3-Oxohexadecanoyl-CoA + H+ + NADH ⇌ (S)-3-Hydroxyhexadecanoyl-CoA + NAD+  (cytosol)
   Genes: WP_068490745.1 or WP_068491299.1 or WP_082914718.1

38. 3-hydroxyacyl-CoA dehydrogenase (3-oxohexadecanoyl-CoA), EC 1.1.1.35
   (S)-3-Hydroxyhexadecanoyl-CoA + NAD+ → 3-Oxohexadecanoyl-CoA + H+ + NADH  (cytosol)
   Genes: WP_068489679.1 or WP_068489721.1 or WP_068491299.1

39. Acetyl-CoA acyltransferase (hexadecanoyl-CoA), (r)
   3-Oxooctadecanoyl-CoA + CoA ⇌ Acetyl-CoA + Palmitoyl-CoA (n-C16:0CoA)  (cytosol)
   Genes: WP_068490642.1

40. Acetyl-CoA carboxylase, EC 6.4.1.2
   Acetyl-CoA + ATP + Bicarbonate → ADP + H+ + Malonyl-CoA + Phosphate  (cytosol)
   Genes: WP_068491092.1 and WP_068491813.1 and WP_068491876.1 and WP_068492703.1

41. Malonyl-CoA-ACP transacylase, EC 2.3.1.86
   Acyl carrier protein + Malonyl-CoA ⇌ CoA + Malonyl-[acyl-carrier protein]  (cytosol)
   Genes: WP_068495331.1 or (WP_068495327.1 and WP_068495331.1)

42. Beta-ketoacyl-ACP synthase, EC 2.3.1.86
   Acetyl-ACP + H+ + Malonyl-[acyl-carrier protein] → Acyl carrier protein + Acetoacetyl-ACP + CO2  (cytosol)
   Genes: WP_068491989.1 or WP_068495325.1

43. Acetyl-CoA ACP transacylase, EC 2.3.1.86
   Acyl carrier protein + Acetyl-CoA ⇌ Acetyl-ACP + CoA  (cytosol)
   Genes: WP_068489353.1 or WP_068491989.1 or WP_068495325.1 or (WP_068491989.1 and WP_068495327.1)

44. Beta-ketoacyl-ACP synthase (2), EC 2.3.1.180
   Acetyl-CoA + H+ + Malonyl-[acyl-carrier protein] → Acetoacetyl-ACP + CO2 + CoA  (cytosol)
   Genes: WP_068489353.1 or WP_068491989.1 or WP_068495325.1

45. 3-hydroxy-myristoyl-ACP synthesis
   Dodecanoyl-ACP (n-C12:0ACP) + 2 H+ + Malonyl-[acyl-carrier protein] + NADPH → (R)-3-Hydroxytetradecanoyl-[acyl-carrier protein] + Acyl carrier protein + CO2 + NADP+  (cytosol)
   Genes: WP_068495325.1 and WP_068495329.1

46. Malonyl-ACP decarboxylase, EC 4.1.1.87
   H+ + Malonyl-[acyl-carrier protein] → Acetyl-ACP + CO2  (cytosol)
   Genes: WP_068491989.1 or WP_068495325.1

47. Acetyl-CoA C-acyltransferase (decanoyl-CoA) (r), EC 2.3.1.9
   3-Oxododecanoyl-CoA + CoA → Acetyl-CoA + Decanoyl-CoA (n-C10:0CoA)  (cytosol)
   Genes: WP_068490642.1

48. 3-hydroxyacyl-CoA dehydrogenase (3-oxododecanoyl-CoA), EC 1.1.1.35
   3-Oxododecanoyl-CoA + H+ + NADH ⇌ (S)-3-Hydroxydodecanoyl-CoA + NAD+  (cytosol)
   Genes: WP_068490745.1 or WP_068491299.1 or WP_082914718.1

49. 3-hydroxyacyl-CoA dehydrogenase (3-oxododecanoyl-CoA), EC 1.1.1.35
   (S)-3-Hydroxydodecanoyl-CoA + NAD+ → 3-Oxododecanoyl-CoA + H+ + NADH  (cytosol)
   Genes: WP_068489679.1 or WP_068489721.1 or WP_068491299.1

50. 3-hydroxyacyl-CoA dehydrogenase (3-oxooctadecanoyl-CoA), peroxisomal, EC 1.1.1.35
   3-Oxooctadecanoyl-CoA + H+ + NADH ⇌ (S)-3-Hydroxyoctadecanoyl-CoA + NAD+  (cytosol)
   Genes: WP_068490745.1 or WP_068491299.1 or WP_082914718.1

51. 3-hydroxyacyl-CoA dehydrogenase (3-oxooctadecanoyl-CoA), EC 1.1.1.35
   (S)-3-Hydroxyoctadecanoyl-CoA + NAD+ → 3-Oxooctadecanoyl-CoA + H+ + NADH  (cytosol)
   Genes: WP_068489679.1 or WP_068491299.1

Subsystem: Membrane Lipid Metabolism